MapMan bin: RNA processing > pre-mRNA splicing > spliceosome assembly and disassembly > RNA helicase activities > RNA helicase (Prp2)
Species: Durio zibethinus
Database: MapMan bin assignment (PLAZA 5.0)
Identifier: 16.2.7.1.5
Parent bin: RNA processing > pre-mRNA splicing > spliceosome assembly and disassembly > RNA helicase activities

Genes assigned to this bin (1):
- Duzib205G1857
